# Taurine and hypotaurine metabolism - Leclercia adecarboxylata
KEGG pathway lax00430
Organism: Leclercia adecarboxylata (Prokaryotes > Bacteria > Enterobacteria > Leclercia)
Projected from a reference pathway through KEGG orthologs, so not all of it need apply to this organism.
Class: Metabolism > Metabolism of other amino acids

Phosphate acetyltransferase-acetate kinase pathway, acetyl-CoA => acetate (module M00579, complete in this genome):
(1) Acetyl-CoA <=> Acetyl phosphate. Acetyl-CoA + Orthophosphate <=> CoA + Acetyl phosphate (R00230, EC 2.3.1.8). Catalysed by phosphate acetyltransferase: APT61_06785.
(2) Acetyl phosphate <=> Acetate. ATP + Acetate <=> ADP + Acetyl phosphate (R00315, EC 2.7.2.1). Catalysed by acetate kinase: APT61_06790.

Further reactions:
- Taurine => 5-L-Glutamyl-taurine. (5-L-Glutamyl)-peptide + Taurine <=> Peptide + 5-L-Glutamyl-taurine (R01687, EC 2.3.2.2). Catalysed by gamma-glutamyltranspeptidase / glutathione hydrolase: ggt (APT61_01580).
- Taurine => Aminoacetaldehyde + Sulfite. Taurine + 2-Oxoglutarate + Oxygen <=> Sulfite + Aminoacetaldehyde + Succinate + CO2 (R05320, EC 1.14.11.17). Catalysed by taurine dioxygenase: tauD (APT61_17650).

Modules complete in this genome:
- Phosphate acetyltransferase-acetate kinase pathway, acetyl-CoA => acetate (M00579)
